One subsystem of EMBL GEMs Corynebacterium uterequi DSM 45634, a genome-scale metabolic model of Corynebacterium uterequi DSM 45634: 10 reactions and 11 genes.
The model file names no subsystems; reactions are grouped by the subsystem or pathway that their identifiers have in BiGG, VMH, KEGG or MetaCyc, so a group may be only a fragment of its pathway.

1. Phosphoribosylpyrophosphate synthetase, EC 2.7.6.1
   ATP + Alpha-D-Ribose 5-phosphate <-> AMP + H+ + 5-Phospho-alpha-D-ribose 1-diphosphate  (cytosol)
   Genes: WP_047259273.1

2. ATP phosphoribosyltransferase, EC 2.4.2.17
   ATP + 5-Phospho-alpha-D-ribose 1-diphosphate -> Diphosphate + 1-(5-Phosphoribosyl)-ATP  (cytosol)
   Genes: WP_047259564.1

3. Phosphoribosyl-ATP pyrophosphatase, EC 3.6.1.31
   H2O + 1-(5-Phosphoribosyl)-ATP -> H+ + Diphosphate + 1-(5-Phosphoribosyl)-AMP  (cytosol)
   Genes: WP_047259565.1

4. Phosphoribosyl-AMP cyclohydrolase, EC 3.5.4.19
   H2O + 1-(5-Phosphoribosyl)-AMP -> 1-(5-Phosphoribosyl)-5-[(5-phosphoribosylamino)methylideneamino]imidazole-4-carboxamide  (cytosol)
   Genes: WP_047259834.1

5. 1-(5-phosphoribosyl)-5-[(5-phosphoribosylamino)methylideneamino)imidazole-4-carboxamide isomerase, EC 5.3.1.16
   1-(5-Phosphoribosyl)-5-[(5-phosphoribosylamino)methylideneamino]imidazole-4-carboxamide <-> 5-[(5-phospho-1-deoxyribulos-1-ylamino)methylideneamino]-1-(5-phosphoribosyl)imidazole-4-carboxamide  (cytosol)
   Genes: WP_047259837.1

6. Imidazole-glycerol-3-phosphate synthase, EC 4.1.3.-
   L-Glutamine + 5-[(5-phospho-1-deoxyribulos-1-ylamino)methylideneamino]-1-(5-phosphoribosyl)imidazole-4-carboxamide -> 5-Amino-1-(5-Phospho-D-ribosyl)imidazole-4-carboxamide + D-erythro-1-(Imidazol-4-yl)glycerol 3-phosphate + L-Glutamate + H+  (cytosol)
   Genes: WP_047259835.1

7. Imidazoleglycerol-phosphate dehydratase, EC 4.2.1.19
   D-erythro-1-(Imidazol-4-yl)glycerol 3-phosphate -> H2O + 3-(Imidazol-4-yl)-2-oxopropyl phosphate  (cytosol)
   Genes: WP_047259838.1

8. Histidinol-phosphate transaminase, EC 2.6.1.9
   L-Glutamate + 3-(Imidazol-4-yl)-2-oxopropyl phosphate -> 2-Oxoglutarate + L-Histidinol phosphate  (cytosol)
   Genes: WP_047258786.1 or WP_047259839.1

9. Histidinol-phosphatase, EC 3.1.3.15
   H2O + L-Histidinol phosphate -> L-Histidinol + Phosphate  (cytosol)
   Genes: WP_047259155.1

10. Histidinol dehydrogenase, EC 1.1.1.23
   H2O + L-Histidinol + 2 NAD+ -> 3 H+ + L-Histidine + 2 NADH  (cytosol)
   Genes: WP_047260673.1

Genes: WP_047259564.1, WP_047260673.1, WP_047259155.1, WP_047258786.1, WP_047259839.1, WP_047259835.1, WP_047259838.1, WP_047259834.1, WP_047259565.1, WP_047259837.1, WP_047259273.1

Subsystem: Histidine metabolism